One subsystem of Gut microbiome atlas model msp_0786, a genome-scale metabolic model of unclassified Muribaculaceae (metagenomic species pangenome msp_0786): 8 reactions.
The model file names no subsystems; reactions are grouped by the subsystem or pathway that their identifiers have in BiGG, VMH, KEGG or MetaCyc, so a group may be only a fragment of its pathway.

1. UDP-N-acetylmuramoyl-L-alanyl-D-glutamyl-L-lysine:alanyl-D-alanine, EC 6.3.2.10
   ATP + Ala-Ala + UDP-N-acetylmuramoyl-L-alanyl-D-glutamyl-L-lysine => ADP + Phosphate + H+ + UDP-N-acetylmuramoyl-L-alanyl-D-glutamyl-L-lysyl-D-alanyl-D-alanine  (cytosol)

2. UDP-N-acetylmuramoyl-L-alanyl-D-glutamyl-L-lysine:alanyl-D-alanine, EC 6.3.2.10
   ATP + Ala-Ala + UDP-N-acetylmuramoyl-L-alanyl-gamma-D-glutamyl-L-lysine => ADP + Phosphate + H+ + UDPMurAc(oyl-L-Ala-D-gamma-Glu-L-Lys-D-Ala-D-Ala)  (cytosol)

3. UDPMurAc(oyl-L-Ala-D-gamma-Glu-L-Lys-D-Ala-D-Ala):undecaprenyl-, EC 2.7.8.13
   Undecaprenylphosphate + UDPMurAc(oyl-L-Ala-D-gamma-Glu-L-Lys-D-Ala-D-Ala) <=> UMP + MurAc(oyl-L-Ala-D-gamma-Glu-L-Lys-D-Ala-D-Ala)-diphospho- undecaprenol  (cytosol)

4. UDPMurAc(oyl-L-Ala-D-gamma-Glu-L-Lys-D-Ala-D-Ala):undecaprenyl-, EC 2.7.8.13
   Undecaprenylphosphate + UDP-N-acetylmuramoyl-L-alanyl-D-glutamyl-6-carboxy-L-lysyl-D-alanyl- D-alanine <=> UMP + Undecaprenyl-diphospho-N-acetylmuramoyl-L-alanyl-D-glutamyl-meso-2-6-diaminopimeloyl-D-alanyl-D-alanine  (cytosol)

5. UDP-N-acetylglucosamine-N-acetylmuramyl-(pentapeptide)pyrophosphoryl-undecaprenol N-acetylglucosamine transferase, EC 2.4.1.227
   UDP-N-acetylglucosamine + Undecaprenyl-diphospho-N-acetylmuramoyl-L-alanyl-D-glutamyl-meso-2-6-diaminopimeloyl-D-alanyl-D-alanine <=> UDP + Undecaprenyl-diphospho-N-acetylmuramoyl--N-acetylglucosamine-L-ala-D-glu-meso-2-6-diaminopimeloyl-D-ala-D-ala  (cytosol)

6. UDP-N-acetylglucosamine-N-acetylmuramyl-(pentapeptide)pyrophosphoryl-undecaprenol N-acetylglucosamine transferase, EC 2.4.1.227
   UDP-N-acetylglucosamine + MurAc(oyl-L-Ala-D-gamma-Glu-L-Lys-D-Ala-D-Ala)-diphospho- undecaprenol <=> UDP + Undecaprenyl-diphospho-N-acetylmuramoyl-(N-acetylglucosamine)-L-alanyl-gamma-D-glutamyl-L-lysyl-D-alanyl-D-alanine  (cytosol)

7. Undecaprenyl-diphospho-N-acetylmuramoyl-(N-acetylglucosamine)-, EC 6.3.1.2
   ATP + NH3 + Undecaprenyl-diphospho-N-acetylmuramoyl-(N-acetylglucosamine)-L-alanyl-gamma-D-glutamyl-L-lysyl-D-alanyl-D-alanine => ADP + Phosphate + H+ + Undecaprenyl-diphospho-N-acetylmuramoyl-(N-acetylglucosamine)-L-alanyl-D-isoglutaminyl-L-lysyl-D-alanyl-D-alanine  (cytosol)

8. Undecaprenyl-diphosphate phosphohydrolase, EC 3.6.1.27
   H2O + Bactoprenyl diphosphate => Phosphate + H+ + Undecaprenylphosphate  (cytosol)

Subsystem: Peptidoglycan biosynthesis